# Folate transport and metabolism - Pseudodesulfovibrio piezophilus
KEGG pathway dpi04981
Organism: Pseudodesulfovibrio piezophilus (Prokaryotes > Bacteria > Thermodesulfobacteriota > Pseudodesulfovibrio)
Projected from a reference pathway through KEGG orthologs, so not all of it need apply to this organism.
Class: Organismal Systems > Digestive system

Genes:
- BN4_12145: 5-formyltetrahydrofolate cyclo-ligase [K01934; EC 6.3.3.2]
- glyA (BN4_11608): Serine hydroxymethyltransferase [K00600; EC 2.1.2.1]
- BN4_12515: Homocysteine S-methyltransferase [K00548; EC 2.1.1.13]
